Organism: Brachypodium distachyon
Source: MapMan bin assignment (PLAZA 5.0)

Genes assigned to this bin (3):
- LOC100824159 (cyclin-dependent kinase F-3)
- LOC100841845 (cyclin-dependent kinase F-4)
- LOC100842580 (cyclin-dependent kinase F-4)

MapMan bin: Protein modification > phosphorylation > CMGC protein kinase superfamily > protein kinase (RCK)
Identifier: 18.4.3.7
Parent bin: Protein modification > phosphorylation > CMGC protein kinase superfamily
